A KEGG organism pathway
Organism: Desertifilum tharense (Prokaryotes > Bacteria > Cyanobacteriota > Desertifilum)
Derived from the reference map by orthology, which does not show that the pathway is active here.
Only part of this genome's gene assignments is listed here.

Reactions:
* Phosphoenolpyruvate + D-Erythrose 4-phosphate => 2-Dehydro-3-deoxy-D-arabino-heptonate 7-phosphate. Phosphoenolpyruvate + D-Erythrose 4-phosphate + H2O <=> 2-Dehydro-3-deoxy-D-arabino-heptonate 7-phosphate + Orthophosphate (R01826, EC 2.5.1.54). Catalysed by 3-deoxy-7-phosphoheptulonate synthase: aroF (BH720_010165).
* 2-Dehydro-3-deoxy-D-arabino-heptonate 7-phosphate => 3-Dehydroquinate. 2-Dehydro-3-deoxy-D-arabino-heptonate 7-phosphate <=> 3-Dehydroquinate + Orthophosphate (R03083, EC 4.2.3.4). Catalysed by 3-dehydroquinate synthase: aroB (BH720_025000).
* 3-Dehydroquinate <=> 3-Dehydroshikimate. 3-Dehydroquinate <=> 3-Dehydroshikimate + H2O (R03084, EC 4.2.1.10). Catalysed by 3-dehydroquinate dehydratase II: aroQ (BH720_004730).
* Chorismate => Anthranilate. Chorismate + Ammonia <=> Anthranilate + Pyruvate + H2O (R00985, EC 4.1.3.27). Catalysed by anthranilate synthase component II: BH720_028275.
* Chorismate => Anthranilate. Chorismate + L-Glutamine <=> Anthranilate + Pyruvate + L-Glutamate (R00986, EC 4.1.3.27). Catalysed by anthranilate synthase component II: BH720_028275.
* Indoleglycerol phosphate <=> L-Tryptophan. L-Serine + Indoleglycerol phosphate <=> L-Tryptophan + D-Glyceraldehyde 3-phosphate + H2O (R02722, EC 4.2.1.20). Catalysed by tryptophan synthase alpha chain: trpA (BH720_020490).
* Chorismate <=> Prephenate (R01715, EC 5.4.99.5). Catalysed by chorismate mutase: aroH (BH720_007895).
* L-Arogenate => L-Tyrosine. L-Arogenate + NADP+ <=> L-Tyrosine + CO2 + NADPH + H+ (R00733, EC 1.3.1.78). Catalysed by arogenate dehydrogenase (NADP+): BH720_007215.
* Indoleglycerol phosphate <=> Indole. Indoleglycerol phosphate <=> Indole + D-Glyceraldehyde 3-phosphate (R02340, EC 4.2.1.20). Catalysed by tryptophan synthase alpha chain: trpA.
* Indole => L-Tryptophan. L-Serine + Indole <=> L-Tryptophan + H2O (R00674, EC 4.2.1.20). Catalysed by tryptophan synthase alpha chain: trpA.

Name of this pathway: Phenylalanine, tyrosine and tryptophan biosynthesis - Desertifilum tharense
KEGG pathway dtb00400
Class: Metabolism > Amino acid metabolism
